Pathway: Isoflavonoid biosynthesis - Solanum stenotomum
KEGG pathway sstn00943
Organism: Solanum stenotomum (Eukaryotes > Plants > Eudicots > Nightshade family)
Derived from the reference map by orthology, which does not show that the pathway is active here.
Class: Metabolism > Biosynthesis of other secondary metabolites

Isoflavonoids are biologically active compounds, such as phytoestrogens, produced by pea family plants. While flavonoids (in the narrow sense) have the 2-phenylchromen-4-one backbone, isoflavonoids have the 3-phenylchromen-4-one backbone with no hydroxyl group substitution at position 2. Isoflavonoids are derived from the flavonoid biosynthesis pathway via liquiritigenin or naringenin.

Reactions
- Formononetin => 2'-Hydroxyformononetin. Formononetin + [Reduced NADPH---hemoprotein reductase] + Oxygen <=> 2'-Hydroxyformononetin + [Oxidized NADPH---hemoprotein reductase] + H2O (R06560, EC 1.14.14.89, 1.14.14.90). Catalysed by isoflavone/4'-methoxyisoflavone 2'-hydroxylase: 125846305, 125846307.
- Daidzein => 2'-Hydroxydaidzein. Daidzein + [Reduced NADPH---hemoprotein reductase] + Oxygen <=> 2'-Hydroxydaidzein + [Oxidized NADPH---hemoprotein reductase] + H2O (R06606, EC 1.14.14.90). Catalysed by isoflavone/4'-methoxyisoflavone 2'-hydroxylase: 125846305, 125846307.
- Pseudobaptigenin => 2',7-Dihydroxy-4',5'-methylenedioxyisoflavone. Pseudobaptigenin + [Reduced NADPH---hemoprotein reductase] + Oxygen <=> 2',7-Dihydroxy-4',5'-methylenedioxyisoflavone + [Oxidized NADPH---hemoprotein reductase] + H2O (R07746, EC 1.14.14.90). Catalysed by isoflavone/4'-methoxyisoflavone 2'-hydroxylase: 125846305, 125846307.
- Biochanin A => 2'-Hydroxybiochanin A. Biochanin A + [Reduced NADPH---hemoprotein reductase] + Oxygen <=> 2'-Hydroxybiochanin A + [Oxidized NADPH---hemoprotein reductase] + H2O (R06561, EC 1.14.14.90). Catalysed by isoflavone/4'-methoxyisoflavone 2'-hydroxylase: 125846305, 125846307.
- Genistein => 2'-Hydroxygenistein. Genistein + [Reduced NADPH---hemoprotein reductase] + Oxygen <=> 2'-Hydroxygenistein + [Oxidized NADPH---hemoprotein reductase] + H2O (R06607, EC 1.14.14.90). Catalysed by isoflavone/4'-methoxyisoflavone 2'-hydroxylase: 125846305, 125846307.

Compounds on the reference map, across all species
Naringenin; (-)-Vestitone; Biochanin A; Formononetin; 3,6,9-Trihydroxypterocarpan; Apigenin; Calycosin; (-)-Glyceollin I; 2'-Hydroxydaidzein; Dihydrobiochanin A; 2'-Hydroxyformononetin; 2'-Hydroxydihydrodaidzein; 3,9-Dihydroxypterocarpan; Biochanin A-beta-D-glucoside; Genistein; Rotenone; Genistin; Liquiritigenin; Anhydroglycinol; Coumestrol; Daidzein; Daidzin; (-)-Glyceollin II; (-)-Maackiain; Medicarpin; Ononin; Pisatin; Pratensein; Prunetin; Pseudobaptigenin; Trifolirhizin; 7,4'-Dihydroxyflavone; Isoformononetin; 2'-Hydroxygenistein; 2'-Hydroxybiochanin A; Biochanin A 7-O-(6-O-malonyl-beta-D-glucoside); 2-Hydroxy-2,3-dihydrogenistein; 4',6,7-Trihydroxyisoflavone; Glycitein; Glyceocarpin; 4-Glyceollidin; Glyceollin III; 2,7,4'-Trihydroxyisoflavanone; 7,2'-Dihydroxy-4'-methoxy-isoflavanol; 7-Hydroxy-2',4',5'-trimethoxyisoflavone; 9-Demethylmunduserone; 2,7-Dihydroxy-4'-methoxyisoflavanone; Malonyldaidzin; Malonylgenistin; Glycitin; Malonylglycitin; Formononetin 7-O-(6-O-malonyl-beta-D-glucoside); (-)-Medicocarpin; Medicarpin 3-O-glucoside-6'-malonate; (-)-Vestitol; 2',7-Dihydroxy-4',5'-methylenedioxyisoflavone; (+)-Sophorol; (-)-Sophorol; (+)-Maackiain; (+)-6a-Hydroxymaackiain; (-)-Maackiain-3-O-glucosyl-6''-O-malonate; 6,7,4'-Trihydroxyflavanone; 2,6,7,4'-Tetrahydroxyisoflavanone; 5-Hydroxypseudobaptigenin

Related pathways
- Flavonoid biosynthesis
